XMP biosynthesis via salvage pathway in Gracilibacillus orientalis

Class: Purine metabolism. Proteins placed by automatic annotation (unreviewed entries).

Sub-pathway: XMP from xanthine
Step 1 of 1: xanthine phosphoribosyltransferase (EC 2.4.2.22). Genes: xpt (SAMN04487943_101141, A0A1I4H316)
  XMP + diphosphate = xanthine + 5-phospho-alpha-D-ribose 1-diphosphate [RHEA:10800]
